# Protein translocation > chloroplast > thylakoid tail-anchored protein insertion system

Organism: Solanum tuberosum
Source: MapMan bin assignment (Mercator4 v7, UniTato)

23 > 1 > 8 > 1 (3):
- Sotub04g017000
- Soltu.DM.11G023130
- Soltu.DM.04G017970

Protein translocation > chloroplast > thylakoid tail-anchored protein insertion system > regulatory protein *(GET3d) (1):
Soltu.DM.05G002490

Identifier: 23.1.8
Parent bin: Protein translocation > chloroplast
Child terms with annotated genes: 23 > 1 > 8 > 1 (3); Protein translocation > chloroplast > thylakoid tail-anchored protein insertion system > regulatory protein *(GET3d) (1)
